Photosynthesis > calvin cycle > phosphoglycerate kinase
Chenopodium quinoa, MapMan bin assignment (PLAZA 5.0)

Identifier: 1.2.2
Parent bin: Photosynthesis > calvin cycle

Genes assigned to this bin (1):
- LOC110690292 (phosphoglycerate kinase, chloroplastic-like)
